L-threonine degradation via oxydo-reductase pathway in Pseudooctadecabacter jejudonensis

Class: Amino-acid degradation. Proteins placed by automatic annotation (unreviewed entries).

Sub-pathway: glycine from L-threonine
Step 2 of 2: glycine C-acetyltransferase (EC 2.3.1.29). Genes: kbl (PSJ8397_01124, A0A1Y5RYR1)
  glycine + acetyl-CoA = (2S)-2-amino-3-oxobutanoate + CoA [RHEA:20736]
